DNA replication in Puniceibacterium antarcticum

Class: Genetic information processing. Proteins placed by automatic annotation (unreviewed entries).

Member: ribonucleoside-diphosphate reductase (EC 1.17.4.1). Genes: P775_26170 (A0A2G8R039), P775_26165 (A0A2G8R170)
  a 2'-deoxyribonucleoside 5'-diphosphate + [thioredoxin]-disulfide + H2O = a ribonucleoside 5'-diphosphate + [thioredoxin]-dithiol [RHEA:23252]
